Auxin transport

Organism: Zea mays
Source: Plant Reactome R-ZMA-8868860; GO: auxin transport (GO:0060918)

Inferred computationally, by protein orthology, from the curated rice pathway; names of forms and residue numbers follow that pathway's proteins.

Part of: Hormone signaling, transport, and metabolism
Contains the pathways:
- Polar auxin transport
- Intracellular auxin transport

Genes (sub-pathways included) (12): LOC100279417, LOC100281987, LOC100283745, LOC100285745, LOC100381964, LOC103642846, LOC103651075, LOC109942375, LOC541800, Zm00001d020953, Zm00001d021413, Zm00001d025364